Porphyrin and chlorophyll metabolism in Xenopus tropicalis
Subsystem of Path2Models BMID000000141255, a genome-scale metabolic model of Xenopus tropicalis. It holds 23 reactions and 27 genes.
The model assigns no subsystems; reactions are grouped by the KEGG pathway of their KEGG reaction, so a group may be only a fragment of its pathway. Arrows are two-way because the pipeline did not curate directions.

1. succinyl-CoA:glycine C-succinyltransferase (decarboxylating), EC 2.3.1.37
   H(+) + glycine + succinyl-CoA(5-) <=> CoA + CO(2) + 5-aminolevulinate  (intracellular)
   Genes: alas2 or alas1
   KEGG R00830

2. 5-aminolevulinate hydro-lyase (adding 5-aminolevulinate and cyclizing; porphobilinogen-forming), EC 4.2.1.24
   H(+) + 2 H2O + porphobilinogen(1-) <=> 2 5-aminolevulinate  (intracellular)
   Genes: alad
   KEGG R00036

3. Coproporphyrinogen:oxygen oxidoreductase(decarboxylating), EC 1.3.3.3
   2 H(+) + dioxygen + coproporphyrinogen III(4-) <=> 2 CO(2) + 2 H2O + protoporphyrinogen(2-)  (intracellular)
   Genes: cpox
   KEGG R03220

4. Uroporphyrinogen-III carboxy-lyase, EC 4.1.1.37
   4 H(+) + uroporphyrinogen III(8-) <=> 4 CO(2) + coproporphyrinogen III(4-)  (intracellular)
   Genes: urod
   KEGG R03197

5. Uroporphyrinogen I carboxy-lyase, EC 4.1.1.37
   4 H(+) + uroporphyrinogen I <=> 4 CO(2) + coproporphyrinogen I  (intracellular)
   Genes: urod
   KEGG R04972

6. coproporphyrinogen-III:S-adenosyl-L-methionine oxidoreductase(decarboxylating), EC 1.3.99.22
   2 CO(2) + 2 5'-deoxyadenosine + protoporphyrinogen(2-) + 2 L-methionine zwitterion <=> 2 S-adenosyl-L-methionine + coproporphyrinogen III(4-)  (intracellular)
   Genes: cpox
   KEGG R06895

7. protoporphyrinogen-IX:oxygen oxidoreductase, EC 1.3.3.4
   3 hydrogen peroxide + Protoporphyrin <=> protoporphyrinogen(2-) + 3 dioxygen  (intracellular)
   Genes: ppox
   KEGG R03222

8. Fe(II):oxygen oxidoreductase, EC 1.16.3.1
   4 H(+) + 4 Fe(2+) + dioxygen <=> 4 Fe(3+) + 2 H2O  (intracellular)
   Genes: cp or fth1 or MGC75752 or fthi
   KEGG R00078

9. Hemoglobin:oxygen oxidoreductase (alpha-methylene-oxydizing, hydroxylating), EC 1.14.99.3
   Fe(3+) + 3 H2O + carbon monoxide(1+) + biliverdin(2-) + FAD + globin <=> FADH2 + 3 dioxygen + hemoglobin  (intracellular)
   Genes: hmox1 or hmox2
   KEGG R03683

10. protoporphyrinogen IX:menaquinone oxidoreductase, EC 1.3.5.3
   Protoporphyrin + 3 Menaquinol <=> protoporphyrinogen(2-) + 3 Menaquinone  (intracellular)
   Genes: ppox
   KEGG R09489

11. Bilirubin:NAD+ oxidoreductase, EC 1.3.1.24
   H(+) + NADH(2-) + biliverdin(2-) <=> bilirubin(2-) + NAD(+)  (intracellular)
   Genes: blvrb or blvra
   KEGG R02391

12. UDPglucuronate beta-D-glucuronosyltransferase(acceptor-unspecific), EC 2.4.1.17
   bilirubin(2-) + 2 UDP-alpha-D-glucuronate(3-) <=> bis(beta-glucosyluronate)bilirubin + 2 UDP  (intracellular)
   Genes: ugt1a6 or ugt1a1 or ugt2a1
   KEGG R02389

13. Bilirubin beta-diglucuronide glucuronosohydrolase, EC 1.-.-.-, 3.2.1.31
   bis(beta-glucosyluronate)bilirubin + 2 H2O + 3 AH2 <=> 2 D-glucopyranuronate + 3 an oxidized electron acceptor + D-Urobilinogen  (intracellular)
   Genes: gusb
   KEGG R04979

14. Bilirubin:NADP+ oxidoreductase, EC 1.3.1.24
   H(+) + biliverdin(2-) + NADPH <=> NADP(+) + bilirubin(2-)  (intracellular)
   Genes: blvrb or blvra
   KEGG R02393

15. Cytochrome c apocytochrome-c-lyase, EC 4.4.1.17
   holocytochrome c <=> heme b + Apocytochrome c  (intracellular)
   Genes: hccs
   KEGG R02480

16. protoheme IX farnesyltransferase, EC 2.5.1.-
   H2O + heme b + Farnesyl diphosphate <=> diphosphate(3-) + ferroheme o  (intracellular)
   Genes: cox10
   KEGG R07411

17. R07412
   ferroheme o <=> heme a  (intracellular)
   Genes: cox15
   KEGG R07412

18. L-glutamate:tRNA(Glu) ligase (AMP-forming), EC 6.1.1.17, 6.1.1.24
   ATP + L-glutamate + tRNA(Glu) <=> diphosphate(3-) + AMP + L-glutamyl-tRNA(Glu)  (intracellular)
   Genes: eprs1 or ears2
   KEGG R05578

19. protoheme ferro-lyase (protoporphyrin-forming), EC 4.99.1.1
   2 H(+) + heme b <=> Fe(2+) + Protoporphyrin  (intracellular)
   Genes: fech
   KEGG R00310

20. Hydroxymethylbilane hydro-lyase(cyclizing), EC 4.2.1.75
   H2O + uroporphyrinogen III(8-) <=> preuroporphyrinogen(8-)  (intracellular)
   Genes: uros
   KEGG R03165

21. porphobilinogen:(4-[2-carboxyethyl]-3-[carboxymethyl]pyrrol-2-yl)methyltransferase (hydrolysing), EC 2.5.1.61, 4.2.1.24, 4.3.1.8
   H2O + 4 porphobilinogen(1-) <=> 4 NH4(+) + preuroporphyrinogen(8-)  (intracellular)
   Genes: hmbs
   KEGG R00084

22. ATP:cob(I)yrinic acid-a,c-diamide Cobeta-adenosyltransferase, EC 2.5.1.17
   H(+) + ATP + Cob(I)yrinate a,c diamide <=> adenosylcob(III)yrinate a,c-diamide + triphosphate(4-)  (intracellular)
   Genes: mmab
   KEGG R05220

23. ATP:cobinamide Cobeta-adenosyltransferase, EC 2.5.1.17
   H(+) + cob(I)inamide + ATP <=> triphosphate(4-) + adenosylcobinamide  (intracellular)
   Genes: mmab
   KEGG R07268